L-serine biosynthesis in Sinorhizobium saheli

Class: Amino-acid biosynthesis. Proteins placed by automatic annotation (unreviewed entries).

Sub-pathway: L-serine from 3-phospho-D-glycerate
Step 1 of 3: phosphoglycerate dehydrogenase (EC 1.1.1.95). Genes: ATB98_02290 (A0A178Y0M9)
  (2R)-3-phosphoglycerate + NAD(+) = 3-phosphooxypyruvate + NADH + H(+) [RHEA:12641]
Step 2 of 3: phosphoserine transaminase (EC 2.6.1.52). Genes: ATB98_02295 (A0A178XYM1)
  O-phospho-L-serine + 2-oxoglutarate = 3-phosphooxypyruvate + L-glutamate [RHEA:14329]
  4-(phosphooxy)-L-threonine + 2-oxoglutarate = (R)-3-hydroxy-2-oxo-4-phosphooxybutanoate + L-glutamate [RHEA:16573]
Step 3 of 3: phosphoserine phosphatase (EC 3.1.3.3). Genes: ATB98_23055 (A0A178XHX7)
  O-phospho-L-serine + H2O = L-serine + phosphate [RHEA:21208]
  O-phospho-D-serine + H2O = D-serine + phosphate [RHEA:24873]
